Photosynthesis > photophosphorylation > photosystem I > assembly and maintenance > assembly factor (YCF3)
Lotus japonicus, MapMan bin assignment (PLAZA 5.0)

Identifier: 1.1.4.3.3
Parent bin: Photosynthesis > photophosphorylation > photosystem I > assembly and maintenance

Genes assigned to this bin (2):
- LjContig00318g0022419
- LjContig00489g0010648
